One subsystem of Photobacterium_phosphoreum_S20_bc16__testmultiplegenomes.RAST.fbamodel (TheMEMOLab/SalmonMicrobialGenomeAtlas_SMGA), a genome-scale metabolic model of Photobacterium phosphoreum: 14 reactions and 13 genes.
The model file names no subsystems; reactions are grouped by the subsystem or pathway that their identifiers have in BiGG, VMH, KEGG or MetaCyc, so a group may be only a fragment of its pathway.

reaction | equation | compartment | EC | gene rule | PMID
5 6 7 8 tetrahydrobiopterin NAD plus oxidoreductase | NADH + H+ + Dihydrobiopterin <=> NAD + Tetrahydrobiopterin | cytosol_0 | 1.5.1.34, 1.6.99.7 | Photobacterium_phosphoreum_S20_bc16__testmultiplegenomes.RAST.CDS.3325 or Photobacterium_phosphoreum_S20_bc16__testmultiplegenomes.RAST.CDS.4313 | -
5 6 7 8 tetrahydrobiopterin NADP plus oxidoreductase | NADPH + H+ + Dihydrobiopterin <=> NADP + Tetrahydrobiopterin | cytosol_0 | 1.5.1.34 | Photobacterium_phosphoreum_S20_bc16__testmultiplegenomes.RAST.CDS.4313 or Photobacterium_phosphoreum_S20_bc16__testmultiplegenomes.RAST.CDS.3325 | -
chorismate:L-glutamine aminotransferase | L-Glutamine + Chorismate <=> L-Glutamate + ADC | cytosol_0 | 2.6.1.85 | Photobacterium_phosphoreum_S20_bc16__testmultiplegenomes.RAST.CDS.2013 or Photobacterium_phosphoreum_S20_bc16__testmultiplegenomes.RAST.CDS.699 | -
7,8-dihydropteroate:L-glutamate ligase (ADP-forming) | ATP + L-Glutamate + Dihydropteroate => ADP + Phosphate + H+ + Dihydrofolate | cytosol_0 | 6.3.2.12, 6.3.2.17 | Photobacterium_phosphoreum_S20_bc16__testmultiplegenomes.RAST.CDS.2596 and Photobacterium_phosphoreum_S20_bc16__testmultiplegenomes.RAST.CDS.2596 | -
4-amino-4-deoxychorismate pyruvate-lyase | ADC => Pyruvate + H+ + ABEE | cytosol_0 | 4.1.3.38 | Photobacterium_phosphoreum_S20_bc16__testmultiplegenomes.RAST.CDS.2781 | -
2 amino 4 hydroxy 6 hydroxymethyl 7 8 dihydropteridine diphosphate 4 aminobenzoate 2 amino 4 hydroxydihydropteridine 6 methenyltransferase | ABEE + 2-Amino-4-hydroxy-6-hydroxymethyl-7-8-dihydropteridinediphosphate => PPi + H+ + Dihydropteroate | cytosol_0 | 2.5.1.15 | Photobacterium_phosphoreum_S20_bc16__testmultiplegenomes.RAST.CDS.1303 or (Photobacterium_phosphoreum_S20_bc16__testmultiplegenomes.RAST.CDS.1449 or Photobacterium_phosphoreum_S20_bc16__testmultiplegenomes.RAST.CDS.2191) | -
2 amino 4 hydroxy 6 hydroxymethyl 7 8 dihydropteridine 4 aminobenzoate 2 amino 4 hydroxydihydropteridine 6 methenyltransferase | ABEE + 6-hydroxymethyl dihydropterin <=> H2O + Dihydropteroate | cytosol_0 | 2.5.1.15 | Photobacterium_phosphoreum_S20_bc16__testmultiplegenomes.RAST.CDS.1303 or (Photobacterium_phosphoreum_S20_bc16__testmultiplegenomes.RAST.CDS.2191 or Photobacterium_phosphoreum_S20_bc16__testmultiplegenomes.RAST.CDS.1449) | -
GTP 8 9 hydrolase | H2O + GTP => Formamidopyrimidine nucleoside triphosphate | cytosol_0 | 3.5.4.16 | Photobacterium_phosphoreum_S20_bc16__testmultiplegenomes.RAST.CDS.412 | -
formamidopyrimidine nucleoside triphosphate amidohydrolase | H2O + Formamidopyrimidine nucleoside triphosphate <=> Formate + H+ + 2,5-Diaminopyrimidine nucleoside triphosphate | cytosol_0 | 3.5.4.16 | Photobacterium_phosphoreum_S20_bc16__testmultiplegenomes.RAST.CDS.412 | -
2 5 Diaminopyrimidine nucleoside triphosphate mutase | 2,5-Diaminopyrimidine nucleoside triphosphate <=> 2,5-Diamino-6-(5'-triphosphoryl-3',4'-trihydroxy-2'-oxopentyl)- amino-4-oxopyrimidine | cytosol_0 | 3.5.4.16 | Photobacterium_phosphoreum_S20_bc16__testmultiplegenomes.RAST.CDS.412 | -
2 Amino 4 hydroxy 6 erythro 1 2 3 trihydroxypropyl dihydropteridine triphosphate hydrolase | 2,5-Diamino-6-(5'-triphosphoryl-3',4'-trihydroxy-2'-oxopentyl)- amino-4-oxopyrimidine => H2O + 7,8-Dihydroneopterin 3'-triphosphate | cytosol_0 | 3.5.4.16 | Photobacterium_phosphoreum_S20_bc16__testmultiplegenomes.RAST.CDS.888 or Photobacterium_phosphoreum_S20_bc16__testmultiplegenomes.RAST.CDS.412 | -
2 Amino 4 hydroxy 6 erythro 1 2 3 trihydroxypropyl dihydropteridine triphosphate phosphohydrolase alkaline optimum | 3 H2O + 7,8-Dihydroneopterin 3'-triphosphate => 3 Phosphate + 3 H+ + Dihydroneopterin | cytosol_0 | 3.1.3.1 | Photobacterium_phosphoreum_S20_bc16__testmultiplegenomes.RAST.CDS.588 | -
2 amino 4 hydroxy 6 D erythro 1 2 3 trihydroxypropyl 7 8 dihydropteridine glycolaldehyde lyase | Dihydroneopterin <=> Glycolaldehyde + 6-hydroxymethyl dihydropterin | cytosol_0 | 4.1.2.25 | Photobacterium_phosphoreum_S20_bc16__testmultiplegenomes.RAST.CDS.1450 | -
ATP 2 amino 4 hydroxy 6 hydroxymethyl 7 8 dihydropteridine 6 pyrophosphotransferase | ATP + 6-hydroxymethyl dihydropterin => AMP + H+ + 2-Amino-4-hydroxy-6-hydroxymethyl-7-8-dihydropteridinediphosphate | cytosol_0 | 2.7.6.3 | Photobacterium_phosphoreum_S20_bc16__testmultiplegenomes.RAST.CDS.1449 or Photobacterium_phosphoreum_S20_bc16__testmultiplegenomes.RAST.CDS.2191 | -

Genes: Photobacterium_phosphoreum_S20_bc16__testmultiplegenomes.RAST.CDS.1303, Photobacterium_phosphoreum_S20_bc16__testmultiplegenomes.RAST.CDS.1449, Photobacterium_phosphoreum_S20_bc16__testmultiplegenomes.RAST.CDS.2191, Photobacterium_phosphoreum_S20_bc16__testmultiplegenomes.RAST.CDS.1450, Photobacterium_phosphoreum_S20_bc16__testmultiplegenomes.RAST.CDS.888, Photobacterium_phosphoreum_S20_bc16__testmultiplegenomes.RAST.CDS.412, Photobacterium_phosphoreum_S20_bc16__testmultiplegenomes.RAST.CDS.588, Photobacterium_phosphoreum_S20_bc16__testmultiplegenomes.RAST.CDS.3325, Photobacterium_phosphoreum_S20_bc16__testmultiplegenomes.RAST.CDS.4313, Photobacterium_phosphoreum_S20_bc16__testmultiplegenomes.RAST.CDS.2781, Photobacterium_phosphoreum_S20_bc16__testmultiplegenomes.RAST.CDS.2013, Photobacterium_phosphoreum_S20_bc16__testmultiplegenomes.RAST.CDS.699, Photobacterium_phosphoreum_S20_bc16__testmultiplegenomes.RAST.CDS.2596

Subsystem: Folate biosynthesis